# Protein homeostasis > ubiquitin-proteasome system > ubiquitin-fold protein deconjugation > ubiquitin deconjugation > OTU deubiquitinase activities > deubiquitinase (OTU1)

Organism: Amborella trichopoda
Source: MapMan bin assignment (PLAZA 5.0)

Genes assigned to this bin (1):
- ATR0582G144

Identifier: 19.2.3.1.2.1
Parent bin: Protein homeostasis > ubiquitin-proteasome system > ubiquitin-fold protein deconjugation > ubiquitin deconjugation > OTU deubiquitinase activities
